Organism: Zea mays Ky21
Source: MaizeGDB_E2P2_Ky21 E2P2 pathway table (computationally predicted pathway/genome database)
The source copy stores no step order; order and directions below are inferred from shared metabolites.

Steps:
1. L-tyrosine + dioxygen + a reduced [NADPH-hemoprotein reductase] => N-hydroxy-L-tyrosine + H2O + an oxidized [NADPH-hemoprotein reductase] + H+ (EC 1.14.13.41)
   no enzyme is linked to this step in the database
2. N-hydroxy-L-tyrosine + dioxygen + a reduced [NADPH-hemoprotein reductase] => N,N-dihydroxy-L-tyrosine + an oxidized [NADPH-hemoprotein reductase] + H2O (EC 1.14.13.41)
   no enzyme is linked to this step in the database
3. H+ + N,N-dihydroxy-L-tyrosine => (E)-4-hydroxyphenylacetaldehyde oxime + CO2 + H2O (EC 1.14.13.41)
   no enzyme is linked to this step in the database
4. (E)-4-hydroxyphenylacetaldehyde oxime + dioxygen + a reduced [NADPH-hemoprotein reductase] => 1-aci-nitro-2-(4-hydroxyphenyl)ethane + an oxidized [NADPH-hemoprotein reductase] + H2O
   no enzyme is linked to this step in the database
5. 1-aci-nitro-2-(4-hydroxyphenyl)ethane + glutathione => (E)-1-(glutathion-S-yl)-N-hydroxy-2-(4-hydroxyphenyl)ethan-1-imine + H2O (spontaneous)
6. (E)-1-(glutathion-S-yl)-N-hydroxy-2-(4-hydroxyphenyl)ethan-1-imine + H2O => (E)-1-(L-cysteinylglycin-S-yl)-N-hydroxy-2-(4-hydroxyphenyl)ethan-1-imine + L-glutamate (EC 3.4.19.16)
   enzyme: glucosinolate gamma-glutamyl hydrolase, encoded by Zm00031ab010160, Zm00031ab055520, Zm00031ab103710, Zm00031ab211160, Zm00031ab215050, Zm00031ab226140
7. (E)-1-(L-cysteinylglycin-S-yl)-N-hydroxy-2-(4-hydroxyphenyl)ethan-1-imine + H2O => (E)-1-(L-cystein-S-yl)-N-hydroxy-2-(4-hydroxyphenyl)ethan-1-imine + glycine (EC 3.4.13.23)
   no enzyme is linked to this step in the database
8. (E)-1-(L-cystein-S-yl)-N-hydroxy-2-(4-hydroxyphenyl)ethan-1-imine + H2O => (Z)-N-hydroxy-2-(4-hydroxyphenyl)acetimidothioate + pyruvate + ammonium + H+ (EC 4.4.1.13)
   no enzyme is linked to this step in the database
9. (E)-1-(L-cysteinylglycin-S-yl)-N-hydroxy-2-(4-hydroxyphenyl)ethan-1-imine + H2O => (Z)-N-hydroxy-2-(4-hydroxyphenyl)acetimidothioate + L-seryl-glycine + H+ (EC 4.4.1.M2)
   no enzyme is linked to this step in the database
   follows step 6
10. UDP-α-D-glucose + (Z)-N-hydroxy-2-(4-hydroxyphenyl)acetimidothioate => desulfosinalbin + UDP (EC 2.4.1.195)
   no enzyme is linked to this step in the database
   follows step 8
11. 3'-phosphoadenylyl-sulfate + desulfosinalbin => adenosine 3',5'-bisphosphate + sinalbin + H+ (EC 2.8.2.24)
   enzyme: aromatic desulfoglucosinolate sulfotransferase, encoded by Zm00031ab055260

Genes (7): Zm00031ab010160, Zm00031ab055520, Zm00031ab103710, Zm00031ab211160, Zm00031ab215050, Zm00031ab226140, Zm00031ab055260

This is the pathway glucosinolate biosynthesis from tyrosine

Identifier: PWY-7901
Pathway class: Glucosinolate Biosynthesis
Expected taxonomic range: Brassicales
